MapMan bin: Chromatin organisation > post-translational histone modification > histone lysine methylation > class-I histone methyltransferase activities > PRC2 histone methylation complex > associated protein factors > chromatin-silencing modulator (ALP2)
Species: Medicago truncatula
Database: MapMan bin assignment (PLAZA 5.0)
Identifier: 12.3.3.2.1.2.5
Parent bin: Chromatin organisation > post-translational histone modification > histone lysine methylation > class-I histone methyltransferase activities > PRC2 histone methylation complex > associated protein factors

Genes assigned to this bin (1):
- Medtr3g092670
